# Gastric cancer - Callithrix jacchus (white-tufted-ear marmoset)
KEGG pathway cjc05226
Organism: Callithrix jacchus (white-tufted-ear marmoset) (Eukaryotes > Animals > Mammals > Primates)
Derived from the reference map by orthology, which does not show that the pathway is active here.
Class: Human Diseases > Cancer: specific types

Gastric cancer (GC) is one of the world's most common cancers. According to Lauren's histological classification gastric cancer is divided into two distinct histological groups - the intestinal and diffuse types. Several genetic changes have been identified in intestinal-type GC. The intestinal metaplasia is characterized by mutations in p53 gene, reduced expression of retinoic acid receptor beta (RAR-beta) and hTERT expression. Gastric adenomas furthermore display mutations in the APC gene, reduced p27 expression and cyclin E amplification. In addition, amplification and overexpression of c-ErbB2, reduced TGF-beta receptor type I (TGFBRI) expression and complete loss of p27 expression are commonly observed in more advanced GC. The main molecular changes observed in diffuse-type GCs include loss of E-cadherin function by mutations in CDH1 and amplification of MET and FGFR2F.

Interactions and regulation (reference wiring, genes placed by orthology):
- CDX2 induces expression of MUC2, CDH17, REG4 and ABCB1.
- CDX2 represses expression of SHH.
- WNT1 group (WNT1, WNT2B, WNT2, WNT3A, WNT3, WNT4, WNT5A, WNT5B, WNT6, WNT7A, WNT7B, WNT8A, WNT8B, WNT9B, WNT9A, WNT10B, WNT10A, WNT11, WNT16) activates the complex of LRP6/LRP5 + FZD7 group (FZD7, FZD1, FZD2, FZD3, FZD4, FZD8, FZD5, FZD6, FZD10, FZD9).
- FZD7 group activates DVL1 group (DVL1, DVL3, DVL2, 118154524 [DVL]).
- DVL1 group binds FRAT1/FRAT2.
- DVL1 group inhibits GSK3B.
- The complex of AXIN1/AXIN2 + APC/APC2 + GSK3B inhibits the complex of CSNK1A1/CSNK1A1L + CTNNB1 by phosphorylation.
- CTNNB1 activates TCF7 group (TCF7, TCF7L1, TCF7L2, LEF1, 100385633 [TCF7L1]).
- TCF7 group induces expression of MYC and CCND1/100399312 [CCND1].
- Retinoate/9-cis-Retinoic acid activates the complex of RARB + RXRA/RXRB/RXRG (this link is lost in the disease state).
- TP53 has lost its interaction with CDKN1A, GADD45A/GADD45G/GADD45B, BAX, BAK1, DDB2 and POLK.
- EGF activates the complex of ERBB2 + EGFR.
- The complex of ERBB2 + EGFR activates SHC1 group (SHC1, SHC2, SHC3, SHC4) and PIK3CB group (PIK3CB, PIK3CD, PIK3CA, PIK3R1, PIK3R2, PIK3R3).
- SHC1 group activates GRB2.
- GRB2 activates SOS2/SOS1.
- SOS2/SOS1 activates HRAS group (HRAS, KRAS, NRAS, 108591807 [NRAS]).
- HRAS group activates ARAF/BRAF/RAF1.
- ARAF/BRAF/RAF1 activates MAP2K1/MAP2K2 by phosphorylation.
- MAP2K1/MAP2K2 activates MAPK1/MAPK3 by phosphorylation.
- PIK3CB group activates Phosphatidylinositol-3,4,5-trisphosphate.
- Phosphatidylinositol-3,4,5-trisphosphate activates AKT2/AKT3/AKT1.
- AKT2/AKT3/AKT1 indirectly activates MTOR.
- AKT2/AKT3/AKT1 inhibits TP53 by phosphorylation.
- TP53 inhibits BCL2.
- MTOR activates RPS6KB2/RPS6KB1.
- The complex of TERT + TERC activates DNA.
- TGFB1/TGFB2/TGFB3 activates the complex of TGFBR1 + TGFBR2.
- The complex of TGFBR1 + TGFBR2 has lost its interaction with SMAD2/SMAD3.
- SMAD2/SMAD3 binds SMAD4.
- SMAD2/SMAD3 induces expression of CDKN2B and CDKN1A (this link is lost in the disease state).
- CDKN1B inhibits the complex of CCNE1/CCNE2 + CDK2 (this link is lost in the disease state).
- The complex of CCNE1/CCNE2 + CDK2 phosphorylates RB1.
- RB1 dissociates from E2F1/E2F2/E2F3.
- CDH1 binds CTNNA2/CTNNA3/CTNNA1 and JUP.
- CDH1 binds CTNNB1 (missing interaction).
- HGF activates MET.
- MET activates GRB2 and GAB1.
- GAB1 activates PIK3CB group.
- AKT2/AKT3/AKT1 inhibits GSK3B.
- FGF1 group (FGF1, FGF2, FGF20, FGF5, FGF10, FGF16, FGF6, FGF9, FGF17, FGF18, FGF7, FGF4, FGF3, FGF22, FGF19, FGF21, FGF23, LOC100398595) activates FGFR2.
- FGFR2 activates GRB2 and GAB1.
- The complex of TERT + TERC activates DNA.
- TP53 induces expression of CDKN1A, GADD45A/GADD45G/GADD45B, BAX, BAK1, DDB2 and POLK (this link is lost in the disease state).

Genes:
- WNT2B (100395234): protein Wnt-2b [K00182]
- WNT2 (100411308): protein Wnt-2 [K00182]
- WNT3A (100385309): protein Wnt-3a [K00312]
- WNT3 (100398579): proto-oncogene Wnt-3 [K00312]
- WNT4 (100387135): protein Wnt-4 [K00408]
- WNT5A (100401066): protein Wnt-5a isoform X2 [K00444]
- WNT5B (100405273): protein Wnt-5b [K00444]
- WNT6 (100394855): protein Wnt-6 [K00445]
- WNT7A (100387909): protein Wnt-7a [K00572]
- WNT7B (100414221): protein Wnt-7b isoform X2 [K00572]
- WNT8A (100402422): protein Wnt-8a [K00714]
- WNT8B (100414921): protein Wnt-8b [K00714]
- PIK3CB (100391655): phosphatidylinositol 4,5-bisphosphate 3-kinase catalytic subunit beta isoform isoform X2 [K00922; EC 2.7.1.153]
- PIK3CD (100398849): phosphatidylinositol 4,5-bisphosphate 3-kinase catalytic subunit delta isoform isoform X1 [K00922; EC 2.7.1.153]
- PIK3CA (100403494): phosphatidylinositol 4,5-bisphosphate 3-kinase catalytic subunit alpha isoform [K00922; EC 2.7.1.153]
- WNT9B (100393646): protein Wnt-9b [K01064]
- WNT9A (100397032): protein Wnt-9a isoform X2 [K01064]
- WNT10B (100388949): protein Wnt-10b [K01357]
- WNT10A (100395222): protein Wnt-10a [K01357]
- WNT11 (100398625): protein Wnt-11 isoform X1 [K01384]
- WNT16 (100387388): protein Wnt-16 isoform X1 [K01558]
- APC (100385653): adenomatous polyposis coli protein isoform X1 [K02085]
- APC2 (100397972): adenomatous polyposis coli protein 2 isoform X2 [K02085]
- CTNNB1 (100395047): catenin beta-1 isoform X1 [K02105]
- AXIN1 (100392475): axin-1 isoform X1 [K02157]
- BAX (100391322): apoptosis regulator BAX isoform X1 [K02159]
- BCL2 (100408947): apoptosis regulator Bcl-2 [K02161]
- CDK2 (100398703): cyclin-dependent kinase 2 [K02206; EC 2.7.11.22]
- FZD2 (100409481): frizzled-2 [K02235]
- FZD3 (100396334): frizzled-3 isoform X1 [K02329]
- DVL1 (100388569): segment polarity protein dishevelled homolog DVL-1 isoform X3 [K02353]
- DVL3 (100390081): segment polarity protein dishevelled homolog DVL-3 isoform X1 [K02353]
- DVL2 (100398229): segment polarity protein dishevelled homolog DVL-2 isoform X1 [K02353]
- 118154524: segment polarity protein dishevelled [K02353]
- FZD4 (100403228): frizzled-4 isoform X1 [K02354]
- FZD8 (100398598): frizzled-8 [K02375]
- FZD5 (100410939): frizzled-5 [K02375]
- FZD6 (100387077): frizzled-6 [K02376]
- FZD7 (100401631): frizzled-7 [K02432]
- FZD1 (100404550): frizzled-1 [K02432]
- TCF7 (100399154): transcription factor 7 isoform X2 [K02620]
- PIK3R1 (100392639): phosphatidylinositol 3-kinase regulatory subunit alpha isoform X2 [K02649]
- PIK3R2 (100406689): phosphatidylinositol 3-kinase regulatory subunit beta [K02649]
- PIK3R3 (100414659): phosphatidylinositol 3-kinase regulatory subunit gamma isoform X2 [K02649]
- HRAS (100406017): GTPase HRas [K02833]
- FZD10 (100398976): frizzled-10 [K02842]
- FZD9 (100403975): frizzled-9 [K02842]
- LRP6 (100389922): low-density lipoprotein receptor-related protein 6 isoform X1 [K03068]
- LRP5 (100406268): low-density lipoprotein receptor-related protein 5 isoform X1 [K03068]
- FRAT1 (108594172): proto-oncogene FRAT1 [K03069]
- GSK3B (100387683): glycogen synthase kinase-3 beta isoform X1 [K03083; EC 2.7.11.26]
- FRAT2 (100407124): GSK-3-binding protein FRAT2 [K03096]
- SOS2 (100410124): son of sevenless homolog 2 isoform X1 [K03099]
- SOS1 (100414931): son of sevenless homolog 1 isoform X1 [K03099]
- WNT1 (100389319): proto-oncogene Wnt-1 [K03209]
- POLK (100403269): DNA polymerase kappa isoform X1 [K03511; EC 2.7.7.7]
- EGF (100388651): pro-epidermal growth factor isoform X1 [K04357]
- FGF20 (100385862): fibroblast growth factor 20 [K04358]
- FGF5 (100386978): fibroblast growth factor 5 isoform X1 [K04358]
- FGF10 (100387695): fibroblast growth factor 10 [K04358]
- FGF16 (100388550): fibroblast growth factor 16 [K04358]
- FGF6 (100390531): fibroblast growth factor 6 [K04358]
- FGF9 (100392792): fibroblast growth factor 9 [K04358]
- LOC100398595 (100398595): fibroblast growth factor 6-like [K04358]
- FGF17 (100401797): fibroblast growth factor 17 isoform X1 [K04358]
- FGF18 (100402660): fibroblast growth factor 18 isoform X2 [K04358]
- FGF7 (100405886): fibroblast growth factor 7 [K04358]
- FGF4 (100409540): fibroblast growth factor 4 [K04358]
- FGF3 (100410253): fibroblast growth factor 3 [K04358]
- FGF22 (100414371): fibroblast growth factor 22 isoform X3 [K04358]
- EGFR (100412158): epidermal growth factor receptor isoform X1 [K04361; EC 2.7.10.1]
- GRB2 (100395682): growth factor receptor-bound protein 2 [K04364]
- BRAF (100403091): serine/threonine-protein kinase B-raf isoform X2 [K04365; EC 2.7.11.1]
- RAF1 (100415300): RAF proto-oncogene serine/threonine-protein kinase isoform X1 [K04366; EC 2.7.11.1]
- MAP2K1 (100387394): dual specificity mitogen-activated protein kinase kinase 1 isoform X1 [K04368; EC 2.7.12.2]
- MAP2K2 (100393991): dual specificity mitogen-activated protein kinase kinase 2 [K04369; EC 2.7.12.2]
- MAPK1 (100400700): mitogen-activated protein kinase 1 [K04371; EC 2.7.11.24]
- MAPK3 (100404815): mitogen-activated protein kinase 3 [K04371; EC 2.7.11.24]
- MYC (100407754): myc proto-oncogene protein [K04377]
- AXIN2 (100400518): axin-2 isoform X1 [K04385]
- TGFBR2 (100404359): TGF-beta receptor type-2 isoform X1 [K04388; EC 2.7.11.30]
- GADD45A (100394399): growth arrest and DNA damage-inducible protein GADD45 alpha isoform X1 [K04402]
- GADD45G (100405303): growth arrest and DNA damage-inducible protein GADD45 gamma [K04402]
- GADD45B (100412572): growth arrest and DNA damage-inducible protein GADD45 beta [K04402]
- TP53 (100415710): cellular tumor antigen p53 isoform X1 [K04451]
- AKT2 (100388080): RAC-beta serine/threonine-protein kinase isoform X1 [K04456; EC 2.7.11.1]
- AKT3 (100399039): RAC-gamma serine/threonine-protein kinase isoform X6 [K04456; EC 2.7.11.1]
- AKT1 (100404447): RAC-alpha serine/threonine-protein kinase isoform X1 [K04456; EC 2.7.11.1]
- 100385633: transcription factor 7-like 1 [K04490]
- TCF7L1 (100403963): transcription factor 7-like 1 isoform X2 [K04490]
- TCF7L2 (100406757): transcription factor 7-like 2 isoform X1 [K04491]
- LEF1 (100399759): lymphoid enhancer-binding factor 1 isoform X5 [K04492]
- SMAD2 (100396826): mothers against decapentaplegic homolog 2 isoform X1 [K04500]
- SMAD4 (100409302): mothers against decapentaplegic homolog 4 isoform X1 [K04501]
- 100399312: G1/S-specific cyclin-D1-like [K04503]
- CCND1 (103796419): G1/S-specific cyclin-D1 [K04503]
- TGFBR1 (100389596): TGF-beta receptor type-1 isoform X2 [K04674; EC 2.7.11.30]
- CDKN2B (100392363): cyclin-dependent kinase 4 inhibitor B [K04685]
- RPS6KB2 (100397180): ribosomal protein S6 kinase beta-2 [K04688; EC 2.7.11.1]
- RPS6KB1 (100409247): ribosomal protein S6 kinase beta-1 isoform X3 [K04688; EC 2.7.11.1]
- ERBB2 (100391332): receptor tyrosine-protein kinase erbB-2 isoform X1 [K05083; EC 2.7.10.1]
- FGFR2 (100393573): fibroblast growth factor receptor 2 isoform X3 [K05093; EC 2.7.10.1]
- MET (100408551): hepatocyte growth factor receptor [K05099; EC 2.7.10.1]
- HGF (100385966): hepatocyte growth factor isoform X2 [K05460]
- ABCB1 (100398256): ATP-dependent translocase ABCB1 [K05658; EC 7.6.2.2]
- CDH1 (100398679): cadherin-1 [K05689]
- CTNNA2 (100390556): catenin alpha-2 isoform X6 [K05691]
- CTNNA3 (100396596): catenin alpha-3 isoform X1 [K05691]
- CTNNA1 (100407624): catenin alpha-1 isoform X2 [K05691]
- SHC1 (100390337): SHC-transforming protein 1 isoform X5 [K06279]
- RB1 (100397928): retinoblastoma-associated protein isoform X1 [K06618]
- E2F3 (100390235): transcription factor E2F3 isoform X4 [K06620]
- CDKN1B (100387508): cyclin-dependent kinase inhibitor 1B [K06624]
- CDKN1A (100894215): cyclin-dependent kinase inhibitor 1 [K06625]
- CCNE1 (100396520): G1/S-specific cyclin-E1 isoform X1 [K06626]
- CCNE2 (100403750): G1/S-specific cyclin-E2 isoform X1 [K06626]
- CDH17 (100384923): cadherin-17 isoform X1 [K06811]
- MTOR (100406608): serine/threonine-protein kinase mTOR [K07203; EC 2.7.11.1]
- KRAS (118144179): GTPase KRas isoform X2 [K07827]
- NRAS (100414782): GTPase NRas isoform X2 [K07828]
- 108591807: GTPase NRas-like [K07828]
- RXRA (100407498): retinoic acid receptor RXR-alpha isoform X1 [K08524]
- RXRB (100414004): retinoic acid receptor RXR-beta isoform X2 [K08525]
- RXRG (100386851): retinoic acid receptor RXR-gamma isoform X1 [K08526]
- RARB (100396363): retinoic acid receptor beta isoform X2 [K08528]
- MLH1 (100406787): DNA mismatch repair protein Mlh1 isoform X2 [K08734]
- ARAF (100387961): serine/threonine-protein kinase A-Raf isoform X1 [K08845; EC 2.7.11.1]
- CSNK1A1 (100385646): casein kinase I isoform X1 [K08957; EC 2.7.11.1]
- CSNK1A1L (100407431): casein kinase I [K08957; EC 2.7.11.1]
- E2F2 (100414776): transcription factor E2F2 [K09389]
- GAB1 (100406544): GRB2-associated-binding protein 1 isoform X1 [K09593]
- JUP (100415000): junction plakoglobin [K10056]
- DDB2 (100390419): DNA damage-binding protein 2 isoform X1 [K10140]
- MUC2 (100400681): mucin-2 [K10955]
- TERT (100894730): telomerase reverse transcriptase isoform X1 [K11126; EC 2.7.7.49]
- SHH (100395600): sonic hedgehog protein [K11988]
- TGFB1 (100401979): transforming growth factor beta-1 proprotein isoform X2 [K13375]
- TGFB2 (100390586): transforming growth factor beta-2 proprotein isoform X2 [K13376]
- TGFB3 (100392463): transforming growth factor beta-3 proprotein isoform X1 [K13377]
- BAK1 (100387945): bcl-2 homologous antagonist/killer [K14021]
- SHC2 (100415083): SHC-transforming protein 2 [K17447]
- SHC3 (100402406): SHC-transforming protein 3 isoform X2 [K17448]
- SHC4 (100392220): SHC-transforming protein 4 [K17449]
- E2F1 (100414261): transcription factor E2F1 [K17454]
- FGF1 (100392014): fibroblast growth factor 1 isoform X1 [K18496]
- FGF2 (118152209): fibroblast growth factor 2 isoform X1 [K18497]
- TERC (100403631): telomerase RNA component [K22183]
- CDX2 (100412955): homeobox protein CDX-2 isoform X1 [K22234]
- REG4 (100387328): regenerating islet-derived protein 4 [K22244]
- FGF23 (100392707): fibroblast growth factor 23 [K22428]
- FGF21 (100389889): fibroblast growth factor 21 [K22429]
- FGF19 (128929061): fibroblast growth factor 19 [K22603]
- SMAD3 (100393808): mothers against decapentaplegic homolog 3 isoform X2 [K23605]
